Guanine degradation in Brachybacterium avium

Class: Purine metabolism. Proteins placed by automatic annotation (unreviewed entries).

Sub-pathway: xanthine from guanine
Step 1 of 1: guanine deaminase (EC 3.5.4.3). Genes: guaD (CFK39_11285, A0A220UDX8)
  guanine + H2O + H(+) = xanthine + NH4(+) [RHEA:14665]
